Organism: Flavobacterium alvei. Proteins placed by automatic annotation (unreviewed entries).

Sub-pathway: chorismate from D-erythrose 4-phosphate and phosphoenolpyruvate
Step 3 of 7: 3-dehydroquinate dehydratase (EC 4.2.1.10). Genes: aroQ (C3L50_01065, A0A2S5AG61)
  3-dehydroquinate = 3-dehydroshikimate + H2O [RHEA:21096]
Step 5 of 7: shikimate kinase (EC 2.7.1.71). Genes: aroK (C3L50_15870, A0A2S5A0C4)
  shikimate + ATP = 3-phosphoshikimate + ADP + H(+) [RHEA:13121]
Step 6 of 7: 3-phosphoshikimate 1-carboxyvinyltransferase (EC 2.5.1.19). Genes: aroA (C3L50_07430, A0A2S5AD22)
  3-phosphoshikimate + phosphoenolpyruvate = 5-O-(1-carboxyvinyl)-3-phosphoshikimate + phosphate [RHEA:21256]
Step 7 of 7: chorismate synthase (EC 4.2.3.5). Genes: aroC (C3L50_09545, A0A2S5A9Z7)
  5-O-(1-carboxyvinyl)-3-phosphoshikimate = chorismate + phosphate [RHEA:21020]

Pathway: chorismate biosynthesis (metabolic intermediate biosynthesis) in Flavobacterium alvei.
